Pathway: beta-Alanine metabolism - Shouchella hunanensis
KEGG pathway shua00410
Organism: Shouchella hunanensis (Prokaryotes > Bacteria > Bacilli > Shouchella)
Derived from the reference map by orthology, which does not show that the pathway is active here.
Class: Metabolism > Metabolism of other amino acids

Pyrimidine degradation, uracil => beta-alanine, thymine => 3-aminoisobutanoate (module M00046, complete in this genome)
(1) Uracil <=> 5,6-Dihydrouracil. 5,6-Dihydrouracil + NAD+ <=> Uracil + NADH + H+ (R00977, EC 1.3.1.1). Catalysed by dihydropyrimidine dehydrogenase (NAD+) subunit PreT: PQ477_18180; dihydropyrimidine dehydrogenase (NAD+) subunit PreA: preA (PQ477_18175).
(2) 5,6-Dihydrouracil <=> 3-Ureidopropionate. 5,6-Dihydrouracil + H2O <=> 3-Ureidopropionate (R02269, EC 3.5.2.2). Catalysed by dihydropyrimidinase: hydA (PQ477_18170).
(3) 3-Ureidopropionate <=> beta-Alanine. 3-Ureidopropionate + H2O <=> beta-Alanine + CO2 + Ammonia (R00905, EC 3.5.1.6). Catalysed by beta-ureidopropionase / N-carbamoyl-L-amino-acid hydrolase: PQ477_10035, PQ477_18160.
(4) New starting compound: Thymine => (R)-5,6-Dihydrothymine. (R)-5,6-Dihydrothymine + NAD+ <=> Thymine + NADH + H+ (R11026, EC 1.3.1.1). Catalysed by dihydropyrimidine dehydrogenase (NAD+) subunit PreT: PQ477_18180; dihydropyrimidine dehydrogenase (NAD+) subunit PreA: preA.
(5) (R)-5,6-Dihydrothymine => (R)-3-Ureidoisobutyrate. (R)-5,6-Dihydrothymine + H2O <=> (R)-3-Ureidoisobutyrate (R03055, EC 3.5.2.2). Catalysed by dihydropyrimidinase: hydA.
(6) (R)-3-Ureidoisobutyrate => (R)-3-Amino-2-methylpropanoate. (R)-3-Ureidoisobutyrate + H2O <=> (R)-3-Amino-2-methylpropanoate + CO2 + Ammonia (R04666, EC 3.5.1.6). Catalysed by beta-ureidopropionase / N-carbamoyl-L-amino-acid hydrolase: PQ477_10035, PQ477_18160.

Further reactions
  Propenoyl-CoA <=> 3-Hydroxypropionyl-CoA. 3-Hydroxypropionyl-CoA <=> Propenoyl-CoA + H2O (R03045, EC 4.2.1.17). Catalysed by enoyl-CoA hydratase: PQ477_12565.
  3-Oxopropanoate => Acetyl-CoA. 3-Oxopropanoate + CoA + NAD+ <=> Acetyl-CoA + CO2 + NADH + H+ (R00705, EC 1.2.1.18, 1.2.1.27). Catalysed by malonate-semialdehyde dehydrogenase (acetylating) / methylmalonate-semialdehyde dehydrogenase: PQ477_09685, PQ477_17060.
  3-Oxopropanoate => Acetyl-CoA. 3-Oxopropanoate + CoA + NADP+ <=> Acetyl-CoA + CO2 + NADPH + H+ (R00706, EC 1.2.1.18). Catalysed by malonate-semialdehyde dehydrogenase (acetylating) / methylmalonate-semialdehyde dehydrogenase: PQ477_09685, PQ477_17060.
  beta-Alanine <=> 3-Oxopropanoate. beta-Alanine + 2-Oxoglutarate <=> 3-Oxopropanoate + L-Glutamate (R00908, EC 2.6.1.19). Catalysed by 4-aminobutyrate aminotransferase: PQ477_02600.
  beta-Alanine => Pantothenate. ATP + (R)-Pantoate + beta-Alanine <=> AMP + Diphosphate + Pantothenate (R02473, EC 6.3.2.1). Catalysed by pantoate--beta-alanine ligase: panC (PQ477_18880).
  L-Aspartate => beta-Alanine. L-Aspartate <=> beta-Alanine + CO2 (R00489, EC 4.1.1.11). Catalysed by aspartate 1-decarboxylase: panD (PQ477_18875).
  3-Aminopropanal => beta-Alanine. 3-Aminopropanal + NAD+ + H2O <=> beta-Alanine + NADH + H+ (R00904, EC 1.2.1.3). Catalysed by aldehyde dehydrogenase (NAD+): PQ477_07070, PQ477_14315.
  4-Aminobutyraldehyde => 4-Aminobutanoate. 4-Aminobutyraldehyde + NAD+ + H2O <=> 4-Aminobutanoate + NADH + H+ (R02549, EC 1.2.1.3). Catalysed by aldehyde dehydrogenase (NAD+): PQ477_07070, PQ477_14315.

Modules complete in this genome
  Pyrimidine degradation, uracil => beta-alanine, thymine => 3-aminoisobutanoate (M00046)
